Thiamine diphosphate biosynthesis in Pseudoclavibacter helvolus

Class: Cofactor biosynthesis. Proteins placed by automatic annotation (unreviewed entries).

Sub-pathway: thiamine diphosphate from thiamine phosphate
Step 1 of 1: thiamine-phosphate kinase (EC 2.7.4.16). Genes: thiL (FHX72_001792, A0A7W4UNC0)
  thiamine phosphate + ATP = thiamine diphosphate + ADP [RHEA:15913]
